Pathway: Carbon fixation pathways in prokaryotes - Thiosulfatimonas sediminis
KEGG pathway tse00720
Organism: Thiosulfatimonas sediminis (Prokaryotes > Bacteria > other Gammaproteobacteria > Thiosulfatimonas)
Projected from a reference pathway through KEGG orthologs, so not all of it need apply to this organism.
Class: Metabolism > Energy metabolism

Carbon fixation is an important pathway for autotrophs living in various environments. Plants and cyanobacteria fix CO2 as organic compounds using solar energy mainly by the reductive pentose phosphate cycle (also called Calvin cycle, Calvin-Benson cycle, or Calvin-Benson-Bassham cycle). There are, at least, five additional carbon fixation pathways known to exist in autotrophic bacteria and archaea, which differ in reducing compounds, energy source, and oxygen sensitivity of enzymes. (i) The reductive citric acid cycle (Arnon-Buchanan cycle) is found in microaerophiles and anaerobes, such as green sulfur bacteria. In one complete turn of this cycle, four molecules of CO2 are fixed by the enzymes that are sensitive to oxygen, resulting in the production of one molecule of oxaloacetate, which is itself an intermediate of the cycle. (ii) The reductive acetyl-CoA pathway (Wood-Ljungdahl pathway) is found in strictly anaerobic bacteria and archaea (Proteobacteria, Planctomycetes, Spirochaetes, and Euryarchaeota), some of which are methane-forming. A bifunctional enzyme, carbon monoxide dehydrogenase/acetyl-CoA synthase, catalyzes the reactions from CO2 to CO and from CO2 to a methyl group, and then to generate acetyl-CoA. (iii) The 3-hydroxypropionate bicycle is found in some green non-sulphur bacteria of the family Chloroflexaceae. In one complete turn of this bicycle, three molecules of bicarbonate are converted into one molecule of pyruvate. In addition, this bicycle provides the secondary benefit of useful intermediates for biosynthesis: acetyl-CoA, glyoxylate, and succinyl-CoA. (iv) The hydroxypropionate-hydroxybutyrate cycle is found in aerobic Crenarchaeota, Acidianus, Metallosphaera, and Sulfolobales. Some of the intermediates and the carboxylation reactions are the same as in the 3-hydroxypropionate bicycle. One complete turn of this cycle generates two molecules of acetyl-CoA, one of which is reutilized in the the cycle and the other is removed for cell material biosynthesis. (v) The dicarboxylate-hydroxybutyrate cycle was named after its intermediates: succinate (a kind of dicarboxylate) and hydroxybutyrate. This cycle has been found only in Ignicoccus hospitals, a strictly anaerobic hyperthermophilic archaea. Recent genome study suggests that this cycle may exist in Desulfurococcales (to which Ignicoccus belongs) and Thermoproteales (a taxon close to the origin of archaea). The first half of the cycle, from acetyl-CoA to succinate-CoA, corresponds to the reductive citric acid cycle and the latter half of the cycle, from succinate-CoA to two molecules of acetyl-CoA, corresponds to the hydroxypropionate-hydroxybutyrate cycle.

Reductive citrate cycle (Arnon-Buchanan cycle) (module M00173, partly present)
(1) Acetyl-CoA => Pyruvate. Reaction R01196 or R10866. No gene is listed for this step.
(2) Pyruvate => Phosphoenolpyruvate. ATP + Pyruvate + H2O <=> AMP + Phosphoenolpyruvate + Orthophosphate (R00199, EC 2.7.9.2). Catalysed by pyruvate, water dikinase: ppsA (THMIRHAS_19440).
(3) Phosphoenolpyruvate => Oxaloacetate. Orthophosphate + Oxaloacetate <=> H2O + Phosphoenolpyruvate + CO2 (R00345, EC 4.1.1.31). Catalysed by phosphoenolpyruvate carboxylase: ppc (THMIRHAS_08550).
(4) Oxaloacetate => (S)-Malate. Reaction R00342. No gene is listed for this step.
(5) (S)-Malate <=> Fumarate. (S)-Malate <=> Fumarate + H2O (R01082, EC 4.2.1.2). Catalysed by fumarate hydratase, class II: fumC (THMIRHAS_15590).
(6) Fumarate <=> Succinate. Quinone + Succinate <=> Hydroquinone + Fumarate (R02164, EC 1.3.5.1). Catalysed by succinate dehydrogenase flavoprotein subunit: sdhA (THMIRHAS_14130); succinate dehydrogenase iron-sulfur subunit: THMIRHAS_14140; succinate dehydrogenase cytochrome b subunit: THMIRHAS_14110; succinate dehydrogenase membrane anchor subunit: THMIRHAS_14120.
(7) Succinate => Succinyl-CoA. ATP + Succinate + CoA <=> ADP + Orthophosphate + Succinyl-CoA (R00405, EC 6.2.1.5). Catalysed by succinyl-CoA synthetase alpha subunit: sucD (THMIRHAS_11330); succinyl-CoA synthetase beta subunit: sucC (THMIRHAS_11320).
(8) Succinyl-CoA => 2-Oxoglutarate. Reaction R01197. No gene is listed for this step.
(9) 2-Oxoglutarate => Isocitrate. Isocitrate + NADP+ <=> 2-Oxoglutarate + CO2 + NADPH + H+ (R00267, EC 1.1.1.42). Catalysed by isocitrate dehydrogenase: THMIRHAS_14250.
(10) Isocitrate => cis-Aconitate. Isocitrate <=> cis-Aconitate + H2O (R01900, EC 4.2.1.3). Catalysed by aconitate hydratase 2 / 2-methylisocitrate dehydratase: acnB (THMIRHAS_13860).
(11) cis-Aconitate => Citrate. Citrate <=> cis-Aconitate + H2O (R01325, EC 4.2.1.3). Catalysed by aconitate hydratase 2 / 2-methylisocitrate dehydratase: acnB.
(12) Citrate => (3S)-Citryl-CoA. Reaction R01322. No gene is listed for this step.
(13) (3S)-Citryl-CoA => Oxaloacetate + Acetyl-CoA. Reaction R00354. No gene is listed for this step.

Further reactions
  Acetyl-CoA => Malonyl-CoA. ATP + Acetyl-CoA + HCO3- <=> ADP + Orthophosphate + Malonyl-CoA (R00742, EC 6.4.1.2). Catalysed by acetyl-CoA carboxylase, biotin carboxylase subunit: accC (THMIRHAS_20430); acetyl-CoA carboxylase carboxyl transferase subunit alpha: accA (THMIRHAS_12900); acetyl-CoA carboxylase carboxyl transferase subunit beta: accD (THMIRHAS_17510); acetyl-CoA carboxylase biotin carboxyl carrier protein: accB (THMIRHAS_20420).
  10-Formyltetrahydrofolate => 5,10-Methenyltetrahydrofolate. 5,10-Methenyltetrahydrofolate + H2O <=> 10-Formyltetrahydrofolate + H+ (R01655, EC 3.5.4.9). Catalysed by methylenetetrahydrofolate dehydrogenase (NADP+) / methenyltetrahydrofolate cyclohydrolase: folD (THMIRHAS_09790).
  5,10-Methenyltetrahydrofolate => 5,10-Methylenetetrahydrofolate. 5,10-Methylenetetrahydrofolate + NADP+ <=> 5,10-Methenyltetrahydrofolate + NADPH (R01220, EC 1.5.1.5). Catalysed by methylenetetrahydrofolate dehydrogenase (NADP+) / methenyltetrahydrofolate cyclohydrolase: folD.
  5,10-Methylenetetrahydrofolate => 5-Methyltetrahydrofolate. 5-Methyltetrahydrofolate + NAD+ <=> 5,10-Methylenetetrahydrofolate + NADH + H+ (R07168, EC 1.5.1.54). Catalysed by methylenetetrahydrofolate reductase (NADH): metF (THMIRHAS_21260).
  Acetate => Acetyl-CoA. ATP + Acetate + CoA <=> AMP + Diphosphate + Acetyl-CoA (R00235, EC 6.2.1.1). Catalysed by acetyl-CoA synthetase: acsA (THMIRHAS_14080).
